RNA biosynthesis > transcriptional regulation > transcription factor (ELF3)
Salvia bowleyana, MapMan bin assignment (PLAZA 5.0)

Identifier: 15.5.27
Parent bin: RNA biosynthesis > transcriptional regulation

Genes assigned to this bin (3):
- SalBow1G4435
- SalBow4G1129
- SalBow7G4453
